superpathway of pyrimidine deoxyribonucleotides de novo biosynthesis (E. coli)

Organism: Zea mays CML69
Source: MaizeGDB_E2P2_CML69 E2P2 pathway table (computationally predicted pathway/genome database)

Reactions in order:
[pyrimidine deoxyribonucleotides de novo biosynthesis II]
1. formate + CTP + H+ => dCTP + CO2 + H2O (EC 1.1.98.6; RXN0-723)
   no enzyme is linked to this step in the database
2. H+ + H2O + dCTP => ammonium + dUTP (EC 3.5.4.13; DCTP-DEAM-RXN)
   no enzyme is linked to this step in the database
3. formate + UTP + H+ => dUTP + CO2 + H2O (EC 1.1.98.6; RXN0-724)
   no enzyme is linked to this step in the database
4. dUTP + H2O => H+ + dUMP + diphosphate (EC 3.6.1.23, 3.6.1.9; DUTP-PYROP-RXN)
   enzyme: dUTP diphosphatase, encoded by Zm00020ab052870, Zm00020ab239860
   follows step 2
5. a 5,10-methylenetetrahydrofolate + dUMP => dTMP + a 7,8-dihydrofolate (EC 2.1.1.45; THYMIDYLATESYN-RXN)
   enzyme: thymidylate synthase, encoded by Zm00020ab027190, Zm00020ab113430, Zm00020ab171430, Zm00020ab181820
6. ATP + dTMP => ADP + dTDP (EC 2.7.4.12, 2.7.4.13, 2.7.4.9; DTMPKI-RXN)
   no enzyme is linked to this step in the database
7. ATP + dTDP => ADP + dTTP (EC 2.7.4.6; DTDPKIN-RXN)
   enzyme: nucleoside-diphosphate kinase, encoded by Zm00020ab023900, Zm00020ab082820, Zm00020ab184540, Zm00020ab302030, Zm00020ab350150, Zm00020ab416430, Zm00020ab416590
8. CDP + a reduced NrdH glutaredoxin-like protein => dCDP + an oxidized NrdH glutaredoxin-like protein + H2O (EC 1.17.4.1; RIBONUCLEOSIDE-DIP-REDUCTII-RXN)
   no enzyme is linked to this step in the database
   follows step 12
9. UDP + a reduced NrdH glutaredoxin-like protein => dUDP + an oxidized NrdH glutaredoxin-like protein + H2O (EC 1.17.4.1; RXN0-722)
   no enzyme is linked to this step in the database
[pyrimidine deoxyribonucleotides de novo biosynthesis I]
10. UDP + a reduced thioredoxin => dUDP + an oxidized thioredoxin + H2O (EC 1.17.4.1; UDPREDUCT-RXN)
   enzyme: ribonucleoside-diphosphate reductase, encoded by Zm00020ab079450, Zm00020ab276070, Zm00020ab284820, Zm00020ab284830, Zm00020ab380850, Zm00020ab385850, Zm00020ab450570
11. ATP + dUDP => ADP + dUTP (EC 2.7.4.6; DUDPKIN-RXN)
   no enzyme is linked to this step in the database
12. H2O + CTP => H+ + phosphate + CDP (EC 3.6.1.15; RXN-12195)
   enzyme: nucleoside-triphosphate phosphatase, encoded by Zm00020ab002540, Zm00020ab018650, Zm00020ab041840, Zm00020ab397550
13. CDP + a reduced thioredoxin => dCDP + an oxidized thioredoxin + H2O (EC 1.17.4.1; CDPREDUCT-RXN)
   no enzyme is linked to this step in the database
14. ATP + dCDP => ADP + dCTP (EC 2.7.4.6; DCDPKIN-RXN)
   enzyme: nucleoside-diphosphate kinase, encoded by Zm00020ab023900, Zm00020ab082820, Zm00020ab184540, Zm00020ab302030, Zm00020ab350150, Zm00020ab416430, Zm00020ab416590

Genes (24): Zm00020ab052870, Zm00020ab239860, Zm00020ab027190, Zm00020ab113430, Zm00020ab171430, Zm00020ab181820, Zm00020ab023900, Zm00020ab082820, Zm00020ab184540, Zm00020ab302030, Zm00020ab350150, Zm00020ab416430, Zm00020ab416590, Zm00020ab079450, Zm00020ab276070, Zm00020ab284820, Zm00020ab284830, Zm00020ab380850, Zm00020ab385850, Zm00020ab450570, Zm00020ab002540, Zm00020ab018650, Zm00020ab041840, Zm00020ab397550

Identifier: PWY0-166
Pathway class: Pyrimidine Deoxyribonucleotide De Novo Biosynthesis
Sub-pathways: pyrimidine deoxyribonucleotides de novo biosynthesis II; pyrimidine deoxyribonucleotides de novo biosynthesis I
Evidence in the reference record: experimental

Summary (from the reference record of this pathway):
General background: The de novo biosynthesis of pyrimidine deoxyribonucleotides concerns the conversion and interconversion of the pyrimidine ribonucleotides, i.e. UDP and CDP (compare pyrimidine ribonucleotides interconversion) to their various deoxy derivatives. Pyrimidine deoxyribonucleotides are building stones of the DNA and are involved in many other cellular processes considered of vital importance for plant growth and development [PMID 16669783] [PMID 14977572]. About the pathway: Many of the enzymes involved in this pathway have not yet been characterized in Arabidopsis thaliana or in other plants in general. Insofar the pathway as a whole is not fully supported by the scientific literature. Some of the enzymes such as nucleoside-diphosphate kinases (NDK's) contributing to the depicted pathway may overlap functionally with other similar pathways. The AtNDK-2 participating in the modification of pyrimidine and purine nucleotides [PMID 12506203] [PMID 15465053] has been identified and characterized in Arabidopsis thaliana, however, the full biochemical scope in terms of suitable substrates and involvement in other biosyntheses still awaits further research. It has already been shown that NDK's influence phytochrome mediated growth and developmental processes [PMID 15561724], interact with mitogen-activated protein kinases (MAPKs) to mitigate environmental stress caused by reactive oxygen species (ROS) [PMID 12506203] and are involved in auxin-regulated processes [PMID 15927941]. The bi-functional dihydrofolat reductase (DHFR)/thymidylate synthase (TS) involved in the interconversion of dUMP and dTMP pyrimidines has been identified in Arabidopsis however its biochemically characterization remains to be carried out [PMID 8374616]. One of the enzymes committed to catalyze the first steps in this pathway, the interconversion of pyrimidines such as UDP and CDP to their deoxygenated form, i.e. ribonucleotide reductase (RNR - EC 1.17.4.1) has been found to form a heterodimer consisting of two R1 (large subunit) and two R2 (small subunit) components. The large subunit of RNR is encoded by a single gene in Arabidopsis [PMID 7821432] whereas the small subunit of RNR is encoded by a small gene family of three genes [PMID 16399800]. Both subunits have been isolated and characterized [PMID 17346262] and their molecular function to express ribonucleotide reductase activity demonstrated as a protein complex [PMID 10542051].
